A KEGG organism pathway
Organism: Streptomyces inhibens (Prokaryotes > Bacteria > Actinomycetota > Streptomyces)
Derived from the reference map by orthology, which does not show that the pathway is active here.

## Reaction sequence 1
(1) D-Galactose <=> alpha-D-Galactose (R10619, EC 5.1.3.3). Catalysed by aldose 1-epimerase: KI385_15185, KI385_21900.
(2) alpha-D-Galactose => alpha-D-Galactose 1-phosphate. ATP + alpha-D-Galactose <=> ADP + alpha-D-Galactose 1-phosphate (R01092, EC 2.7.1.6). Catalysed by galactokinase: galK (KI385_19085).
(3) alpha-D-Galactose 1-phosphate + UDP-glucose <=> UDP-alpha-D-galactose + D-Glucose 1-phosphate. UDP-glucose + alpha-D-Galactose 1-phosphate <=> D-Glucose 1-phosphate + UDP-alpha-D-galactose (R00955, EC 2.7.7.12). Catalysed by UDPglucose--hexose-1-phosphate uridylyltransferase: galT (KI385_19095).
(4) UDP-alpha-D-galactose <=> UDP-glucose. UDP-glucose <=> UDP-alpha-D-galactose (R00291, EC 5.1.3.2). Catalysed by UDP-glucose 4-epimerase: galE (KI385_18215), galE (KI385_19090), KI385_21340.

## Further reactions
- D-Galactonate => 2-Dehydro-3-deoxy-D-galactonate. D-Galactonate <=> 2-Dehydro-3-deoxy-D-galactonate + H2O (R03033, EC 4.2.1.6). Catalysed by galactonate dehydratase: KI385_01660, dgoD (KI385_14985).
- D-Tagatose 6-phosphate <=> D-Tagatose 1,6-bisphosphate. D-Tagatose 6-phosphate + ATP <=> D-Tagatose 1,6-bisphosphate + ADP (R03236, EC 2.7.1.11). Catalysed by ATP-dependent phosphofructokinase / diphosphate-dependent phosphofructokinase: KI385_13230, KI385_30760, KI385_39970.
- Lactose => alpha-D-Glucose + D-Galactose. Lactose + H2O <=> alpha-D-Glucose + D-Galactose (R01678, EC 3.2.1.23). Catalysed by beta-galactosidase: KI385_37635.
- alpha-D-Glucose <=> alpha-D-Glucose 6-phosphate. ATP + alpha-D-Glucose <=> ADP + alpha-D-Glucose 6-phosphate (R01786, EC 2.7.1.2). Catalysed by glucokinase: KI385_08750, KI385_13265, KI385_26990, KI385_35480.
- Galactan => D-Galactose. Galactan + H2O <=> D-Galactose + Galactan (R01105, EC 3.2.1.23). Catalysed by beta-galactosidase: KI385_37635; beta-galactosidase: KI385_03855, KI385_12625, KI385_19075.
- alpha-D-Galactosyl-(1->3)-1D-myo-inositol <=> D-Galactose + myo-Inositol. alpha-D-Galactosyl-(1->3)-1D-myo-inositol + H2O <=> myo-Inositol + D-Galactose (R01194, EC 3.2.1.22). Catalysed by alpha-galactosidase: KI385_07730, KI385_08740, KI385_37250.
- Raffinose => Sucrose. Raffinose + H2O <=> D-Galactose + Sucrose (R01103, EC 3.2.1.22). Catalysed by alpha-galactosidase: KI385_07730, KI385_08740, KI385_37250.
- Sucrose => D-Glucose + D-Fructose. Sucrose + H2O <=> D-Fructose + D-Glucose (R00801, EC 3.2.1.20). Catalysed by alpha-glucosidase: KI385_05455, KI385_07370, KI385_13775, KI385_13795.
- Melibiose => D-Galactose + D-Glucose. Melibiose + H2O <=> D-Galactose + D-Glucose (R01101, EC 3.2.1.22). Catalysed by alpha-galactosidase: KI385_07730, KI385_08740, KI385_37250.
- Stachyose => D-Galactose + Raffinose. Stachyose + H2O <=> Raffinose + D-Galactose (R03634, EC 3.2.1.22). Catalysed by alpha-galactosidase: KI385_07730, KI385_08740, KI385_37250.
- D-Gal alpha 1->6D-Gal alpha 1->6D-Glucose => Melibiose + D-Galactose. D-Gal alpha 1->6D-Gal alpha 1->6D-Glucose + H2O <=> D-Galactose + Melibiose (R05549, EC 3.2.1.22). Catalysed by alpha-galactosidase: KI385_07730, KI385_08740, KI385_37250.
- D-Glucose 1-phosphate <=> UDP-glucose. UTP + D-Glucose 1-phosphate <=> Diphosphate + UDP-glucose (R00289, EC 2.7.7.9). Catalysed by UTP--glucose-1-phosphate uridylyltransferase: galU (KI385_19340).
- 3-beta-D-Galactosyl-sn-glycerol <=> Glycerol + D-Galactose. 3-beta-D-Galactosyl-sn-glycerol + H2O <=> D-Galactose + Glycerol (R01104, EC 3.2.1.22). Catalysed by alpha-galactosidase: KI385_07730, KI385_08740, KI385_37250.
- Epimelibiose <=> D-Mannose + D-Galactose. Epimelibiose + H2O <=> D-Mannose + D-Galactose (R01329, EC 3.2.1.22). Catalysed by alpha-galactosidase: KI385_07730, KI385_08740, KI385_37250.
- Melibiitol <=> D-Sorbitol + D-Galactose. Melibiitol + H2O <=> D-Sorbitol + D-Galactose (R02926, EC 3.2.1.22). Catalysed by alpha-galactosidase: KI385_07730, KI385_08740, KI385_37250.

Name of this pathway: Galactose metabolism - Streptomyces inhibens
KEGG pathway sine00052
Class: Metabolism > Carbohydrate metabolism

## Modules complete in this genome
- Galactose degradation, Leloir pathway, galactose => alpha-D-glucose-1P (M00632)
- UDP-Gal biosynthesis, Gal => UDP-Gal (M00554)
